Mycoplasma leachii PG50
=======================

Carbohydrate-active enzymes of this genome, by CAZy family (locus or protein name [GenBank protein]).
Taxonomy ID: 880447
Lineage: cellular organisms; Bacteria; Bacillati; Mycoplasmatota; Mollicutes; Mycoplasmatales; Mycoplasmataceae; Mycoplasma; Mycoplasma mycoides group; Mycoplasma leachii
Glycoside Hydrolases (GH) in 9 proteins; GlycosylTransferases (GT) in 2 proteins; Carbohydrate Esterases (CE) in 1 proteins; Carbohydrate-Binding Modules (CBM) in 2 proteins

GH1 (1): MSB_A0901 (BgL) [ADR24436.1]
GH13 (2): MSB_A0717 [ADR24162.1]; MSB_A0232 [ADR24059.1]
GH31 (1): MSB_A0206 [ADR24603.1]
GH38 (1): MSB_A0898 [ADR24001.1]
GH65 (1): MSB_A0231 [ADR24641.1]
GH170 (1): MSB_A0902 [ADR24268.1]
GT2 (1): MSB_A0104 [ADR24180.1]
GTnc (1): MSB_A0745 [ADR24523.1]
CE9 (1): MSB_A0452 (NagA) [ADR24580.1]
CBM34+GH13 (2): MSB_A0223 [ADR24387.1]; MSB_A0224 [ADR24019.1]